One subsystem of Xam_BiGG_minimal_media (davidoctaviobotero/Xpm_metabolic_model), a genome-scale metabolic model of Xanthomonas phaseoli pv. manihotis str. CIO151: 3 reactions and 7 genes.
The model file names no subsystems; reactions are grouped by the subsystem or pathway that their identifiers have in BiGG, VMH, KEGG or MetaCyc, so a group may be only a fragment of its pathway.

reaction | equation | compartment | EC | gene rule | PMID
2-Acetolactate pyruvate-lyase (carboxylating), chloroplast | Thiamine diphosphate + (S)-2-Acetolactate <=> Pyruvate + 2-(alpha-Hydroxyethyl)thiamine diphosphate | cytosol | 2.2.1.6 | (unknown gene and 1185660.4.peg.3281) or 1185660.4.peg.3282 | -
3-HYDROXYBUTYRATE-DEHYDROGENASE-RXN | Acetoacetate + NADH + H+ <=> (R)-3-Hydroxybutanoate + NAD+ | cytosol | 1.1.1.30 | 1185660.4.peg.2357 | -
HCO3 equilibration reaction | H2O + CO2 <=> Bicarbonate + H+ | cytosol | 4.2.1.1 | 1185660.4.peg.1437 or 1185660.4.peg.1327 or 1185660.4.peg.4248 or 1185660.4.peg.1462 | -

Genes: 1185660.4.peg.3281, 1185660.4.peg.3282, 1185660.4.peg.2357, 1185660.4.peg.1437, 1185660.4.peg.1327, 1185660.4.peg.4248, 1185660.4.peg.1462

Subsystem: Butanoate metabolism